A KEGG organism pathway
Organism: Nonomuraea fuscirosea (Prokaryotes > Bacteria > Actinomycetota > Nonomuraea)
Projected from a reference pathway through KEGG orthologs, so not all of it need apply to this organism.

Reaction sequence 1
1. Acetyl-CoA <=> Acetyl phosphate. Acetyl-CoA + Orthophosphate <=> CoA + Acetyl phosphate (R00230, EC 2.3.1.8). Catalysed by phosphate acetyltransferase: pta (OIE67_14570).
2. Acetyl phosphate <=> Acetate. ATP + Acetate <=> ADP + Acetyl phosphate (R00315, EC 2.7.2.1). Catalysed by acetate kinase: OIE67_14580, OIE67_24765, OIE67_25270.

Further reactions
  L-Cysteate => Taurine. L-Cysteate <=> Taurine + CO2 (R01682, EC 4.1.1.15). Catalysed by glutamate decarboxylase: OIE67_15675, OIE67_50770.
  L-Glutamate => 2-Oxoglutarate. L-Glutamate + NAD+ + H2O <=> 2-Oxoglutarate + Ammonia + NADH + H+ (R00243, EC 1.4.1.2). Catalysed by glutamate dehydrogenase: OIE67_40035.
  Taurine => 5-L-Glutamyl-taurine. (5-L-Glutamyl)-peptide + Taurine <=> Peptide + 5-L-Glutamyl-taurine (R01687, EC 2.3.2.2). Catalysed by gamma-glutamyltranspeptidase / glutathione hydrolase: OIE67_07030, OIE67_35370, ggt (OIE67_39700).
  L-Alanine <=> Pyruvate. L-Alanine + NAD+ + H2O <=> Pyruvate + Ammonia + NADH + H+ (R00396, EC 1.4.1.1). Catalysed by alanine dehydrogenase: ald (OIE67_29570), ald (OIE67_39760).
  3-Sulfino-L-alanine => Hypotaurine. 3-Sulfino-L-alanine <=> Hypotaurine + CO2 (R02466, EC 4.1.1.15). Catalysed by glutamate decarboxylase: OIE67_15675, OIE67_50770.

This pathway is Taurine and hypotaurine metabolism - Nonomuraea fuscirosea.
KEGG pathway nfs00430
Class: Metabolism > Metabolism of other amino acids

Modules complete in this genome
  Phosphate acetyltransferase-acetate kinase pathway, acetyl-CoA => acetate (M00579)
